Organism: Digitaria exilis
Source: MapMan bin assignment (PLAZA 5.0)

Genes assigned to this bin (4):
Dexi2B01G0004180, Dexi2A01G0004670, Dexi2B01G0004190, Dexi2A01G0004660

MapMan bin: Coenzyme metabolism > iron-sulfur cluster assembly machinery > cytosolic CIA system > transfer phase > assembly factor (MMS19)
Identifier: 7.11.3.2.3
Parent bin: Coenzyme metabolism > iron-sulfur cluster assembly machinery > cytosolic CIA system > transfer phase
